Organism: Pulveribacter suum. Proteins placed by automatic annotation (unreviewed entries).

Sub-pathway: L-leucine from 3-methyl-2-oxobutanoate
Step 1 of 4: 2-isopropylmalate synthase (EC 2.3.3.13). Genes: leuA (C7H73_09000, A0A2P1NL67), leuA (C7H73_08995, A0A2P1NL76)
  3-methyl-2-oxobutanoate + acetyl-CoA + H2O = (2S)-2-isopropylmalate + CoA + H(+) [RHEA:21524]
Step 2 of 4: 3-isopropylmalate dehydratase (EC 4.2.1.33). Genes: leuC (C7H73_06065, A0A2P1NJM6), leuD (C7H73_06055, A0A2P1NJR8)
  (2R,3S)-3-isopropylmalate = (2S)-2-isopropylmalate [RHEA:32287]
Step 3 of 4: 3-isopropylmalate dehydrogenase (EC 1.1.1.85). Genes: leuB (C7H73_06050, A0A2P1NJP8)
  (2R,3S)-3-isopropylmalate + NAD(+) = 4-methyl-2-oxopentanoate + CO2 + NADH [RHEA:32271]
Step 4 of 4: branched-chain-amino-acid transaminase (EC 2.6.1.42). Genes: ilvE (C7H73_02390, A0A2P1NHV9)
  L-valine + 2-oxoglutarate = 3-methyl-2-oxobutanoate + L-glutamate [RHEA:24813]
  L-isoleucine + 2-oxoglutarate = (S)-3-methyl-2-oxopentanoate + L-glutamate [RHEA:24801]
  L-leucine + 2-oxoglutarate = 4-methyl-2-oxopentanoate + L-glutamate [RHEA:18321]

Pathway: L-leucine biosynthesis (amino-acid biosynthesis) in Pulveribacter suum.
